Fatty acid biosynthesis in Eubacterium coprostanoligenes

Class: Lipid metabolism. Proteins placed by automatic annotation (unreviewed entries).

Other members. Genes: acpP (SAMN02745114_01638, A0A1T4NKZ7)
